(R,R)-butane-2,3-diol biosynthesis in Limosilactobacillus secaliphilus

Class: Polyol metabolism. Proteins placed by automatic annotation (unreviewed entries).

Sub-pathway: (R,R)-butane-2,3-diol from pyruvate
Step 2 of 3: acetolactate decarboxylase (EC 4.1.1.5). Genes: IV45_GL000626 (A0A0R2I827)
  (2S)-2-acetolactate + H(+) = (R)-acetoin + CO2 [RHEA:21580]
